KEGG_3-ISOPROPYLMALATE/(R)-2-METHYLMALATE_DEHYDRATASE_LARGE_SUBUNIT
Populus trichocarpa, PlantGSEA

3-isopropylmalate/(R)-2-methylmalate dehydratase large subunit

Genes (2):
Potri.010G065100, Potri.008G172500
